Nucleotide excision repair - Streptomyces coeruleorubidus
KEGG pathway scoe03420
Organism: Streptomyces coeruleorubidus (Prokaryotes > Bacteria > Actinomycetota > Streptomyces)
The steps and any description are KEGG's general ones. This genome's genes are matched to them by orthology.
Class: Genetic Information Processing > Replication and repair

Nucleotide excision repair (NER) is a mechanism to recognize and repair bulky DNA damage caused by compounds, environmental carcinogens, and exposure to UV-light. In humans hereditary defects in the NER pathway are linked to at least three diseases: xeroderma pigmentosum (XP), Cockayne syndrome (CS), and trichothiodystrophy (TTD). The repair of damaged DNA involves at least 30 polypeptides within two different sub-pathways of NER known as transcription-coupled repair (TCR-NER) and global genome repair (GGR-NER). TCR refers to the expedited repair of lesions located in the actively transcribed strand of genes by RNA polymerase II (RNAP II). In GGR-NER the first step of damage recognition involves XPC-hHR23B complex together with XPE complex (in prokaryotes, uvrAB complex). The following steps of GGR-NER and TCR-NER are similar.

Genes:
mfd (CP976_18180): transcription-repair coupling factor [K03723; EC 5.6.2.4]
uvrA (CP976_11225): excinuclease ABC subunit UvrA [K03701]
uvrA (CP976_19130): excinuclease ABC subunit UvrA [K03701]
uvrA (CP976_25040): excinuclease ABC subunit A [K03701]
CP976_38100: excinuclease ABC subunit UvrA [K03701]
uvrB (CP976_11295): excinuclease ABC subunit UvrB [K03702]
uvrC (CP976_11195): excinuclease ABC subunit UvrC [K03703]
pcrA (CP976_26610): DNA helicase PcrA [K03657; EC 5.6.2.4]
CP976_28505: ATP-dependent helicase [K03657; EC 5.6.2.4]
CP976_28530: ATP-dependent DNA helicase UvrD2 [K03657; EC 5.6.2.4]
CP976_35920: hypothetical protein [K03657; EC 5.6.2.4]
polA (CP976_11565): DNA polymerase I [K02335; EC 2.7.7.7]
ligA (CP976_30305): NAD-dependent DNA ligase LigA [K01972; EC 6.5.1.2]
CP976_19910: helicase [K10843; EC 5.6.2.4]
